Pathway: Riboflavin metabolism - Alistipes shahii
KEGG pathway ash00740
Organism: Alistipes shahii (Prokaryotes > Bacteria > Bacteroidota > Alistipes)
The steps and any description are KEGG's general ones. This genome's genes are matched to them by orthology.
Class: Metabolism > Metabolism of cofactors and vitamins

Reactions
* 5-Amino-6-(1-D-ribitylamino)uracil + L-3,4-Dihydroxybutan-2-one 4-phosphate => 6,7-Dimethyl-8-(D-ribityl)lumazine. 5-Amino-6-(1-D-ribitylamino)uracil + L-3,4-Dihydroxybutan-2-one 4-phosphate <=> 6,7-Dimethyl-8-(D-ribityl)lumazine + 2 H2O + Orthophosphate (R04457, EC 2.5.1.78). Catalysed by 6,7-dimethyl-8-ribityllumazine synthase: AL1_22160.
* 6,7-Dimethyl-8-(D-ribityl)lumazine => Riboflavin. 2 6,7-Dimethyl-8-(D-ribityl)lumazine <=> Riboflavin + 5-Amino-6-(1-D-ribitylamino)uracil (R00066, EC 2.5.1.9). Catalysed by riboflavin synthase: AL1_20100.
* Riboflavin => FMN. ATP + Riboflavin <=> ADP + FMN (R00549, EC 2.7.1.26). Catalysed by riboflavin kinase / FMN adenylyltransferase: AL1_05180.
* FMN => FAD. ATP + FMN <=> Diphosphate + FAD (R00161, EC 2.7.7.2). Catalysed by riboflavin kinase / FMN adenylyltransferase: AL1_05180.
* FMN => Reduced FMN. Reduced FMN + NADP+ <=> FMN + NADPH + H+ (R05706, EC 1.5.1.38). Catalysed by FMN reductase (NADPH): AL1_21940.
